Aromatic amino acid biosynthesis in Geotalea uraniireducens Rf4

Genome GCF_000016745.1 (Thermodesulfobacteriota); 19 of 23 orthologous groups present.

- AroGA, 3-deoxy-D-arabino-heptulosonate 7-phosphate (DAHP) synthase (COG2876; EC 2.5.1.54): GURA_RS00135 (WP_011936974.1, 339 aa), GURA_RS21875 (WP_011941075.1, 342 aa)
- AroG1, 3-deoxy-D-arabino-heptulosonate 7-phosphate (DAHP) synthase (COG0722; EC 2.5.1.54): GURA_RS08820 (WP_011938638.1, 354 aa)
- AroB, 3-dehydroquinate synthetase (COG0337; EC 4.2.3.4): GURA_RS09230 (WP_011938715.1, 360 aa)
- AroQ, 3-dehydroquinate dehydratase (COG0757; EC 4.2.1.10): GURA_RS09245 (WP_011938718.1, 144 aa)
- AroE, Shikimate 5-dehydrogenase (COG0169; EC 1.1.1.25): GURA_RS13650 (WP_011939533.1, 289 aa)
- AroK, Shikimate kinase (COG0703; EC 2.7.1.71): GURA_RS09225 (WP_011938714.1, 169 aa)
- AroA, 5-enolpyruvylshikimate-3-phosphate synthase (COG0128; EC 2.5.1.19): GURA_RS07445 (WP_011938379.1, 428 aa)
- AroC, Chorismate synthase (COG0082; EC 4.2.3.5): GURA_RS09220 (WP_011938713.1, 393 aa)
- PheA, Chorismate mutase (COG1605; EC 5.4.99.5): GURA_RS07435 (WP_011938377.1, 358 aa), GURA_RS12670 (WP_011939353.1, 91 aa)
- PheA2, Prephenate dehydratase (COG0077; EC 4.2.1.51): GURA_RS07435 (WP_011938377.1, 358 aa)
- TyrA, Prephenate dehydrogenase (COG0287; EC 1.3.1.12): GURA_RS07440 (WP_011938378.1, 286 aa)
- TrpE, Anthranilate/para-aminobenzoate synthases component I (COG0147): GURA_RS03090 (WP_011937544.1, 574 aa), GURA_RS08785 (WP_011938631.1, 491 aa)
- PabA, Anthranilate/para-aminobenzoate synthase component II (glutamine amidotransferase) (COG0512): GURA_RS08790 (WP_011938632.1, 191 aa)
- TrpD, Anthranilate phosphoribosyltransferase glycosyltransferase domain (COG0547; EC 2.4.2.18): GURA_RS08795 (WP_011938633.1, 350 aa)
- TrpF, Phosphoribosylanthranilate isomerase (COG0135; EC 5.3.1.24): GURA_RS08810 (WP_011938636.1, 203 aa)
- TrpC, Indole-3-glycerol phosphate synthase (COG0134; EC 4.1.1.48): GURA_RS08800 (WP_011938634.1, 268 aa)
- TrpA, Tryptophan synthase alpha chain (COG0159; EC 4.2.1.20): GURA_RS16690 (WP_011940102.1, 267 aa)
- TrpB, Tryptophan synthase beta chain (COG0133; EC 4.2.1.20): GURA_RS16730 (WP_011940110.1, 397 aa)
- TrpB2, Predicted alternative tryptophan synthase beta-subunit (paralog of TrpB) (COG1350; EC 4.2.1.20): GURA_RS08805 (WP_011938635.1, 450 aa), GURA_RS12870 (WP_011939393.1, 434 aa), GURA_RS12885 (WP_011939396.1, 435 aa)
Not found in this genome: AroG2 (COG3200), AroD (COG0710), AroK2 (COG1685), AroH (COG4401)
